Organism: Serinus canaria. Proteins placed by automatic annotation (unreviewed entries).

Sub-pathway: UDP-alpha-D-glucuronate from UDP-alpha-D-glucose
Step 1 of 1: UDP-glucose 6-dehydrogenase (EC 1.1.1.22). Genes: UGDH (A0A8C9U8M7)
  UDP-alpha-D-glucose + 2 NAD(+) + H2O = UDP-alpha-D-glucuronate + 2 NADH + 3 H(+) [RHEA:23596]

Pathway: UDP-alpha-D-glucuronate biosynthesis (nucleotide-sugar biosynthesis) in Serinus canaria.
